RNA processing > pre-mRNA splicing > spliceosome assembly and disassembly > RNA helicase activities > RNA helicase (Brr2)
Beta vulgaris, MapMan bin assignment (PLAZA 5.0)

Identifier: 16.2.7.1.4
Parent bin: RNA processing > pre-mRNA splicing > spliceosome assembly and disassembly > RNA helicase activities

Genes assigned to this bin (2):
- EL10Ac2g02545
- EL10Ac5g11118
